# Lipid metabolism > glycerolipid metabolism > glycerolipid degradation > phospholipase activities > phospholipase D activities

Organism: Glycine max
Source: MapMan bin assignment (MapMan store resource 533)

Lipid metabolism > glycerolipid metabolism > glycerolipid degradation > phospholipase activities > phospholipase D activities > phospholipase D (PLD-alpha) (6):
glyma.15g008500 LOC100784434 LOC100786410 LOC100791688 LOC100794115 LOC100794849

Lipid metabolism > glycerolipid metabolism > glycerolipid degradation > phospholipase activities > phospholipase D activities > phospholipase D (PLD-beta/gamma) (4):
LOC100786241 LOC100791059 LOC100801286 LOC100805294

Lipid metabolism > glycerolipid metabolism > glycerolipid degradation > phospholipase activities > phospholipase D activities > phospholipase D (PLD-delta) (6):
- LOC100779740 (phospholipase D delta)
- LOC100789389 (phospholipase D delta)
- LOC100795859 (phospholipase D delta)
- LOC100801787 (phospholipase D delta)
- LOC100810824 (phospholipase D delta)
- LOC100814486 (phospholipase D delta)

Lipid metabolism > glycerolipid metabolism > glycerolipid degradation > phospholipase activities > phospholipase D activities > phospholipase D (PLD-epsilon) (3):
LOC100807431, LOC100812642, LOC100789235

Lipid metabolism > glycerolipid metabolism > glycerolipid degradation > phospholipase activities > phospholipase D activities > phospholipase D (PLD-zeta) (3):
- LOC100780514 (phospholipase D zeta 1)
- PLDZ (phospholipase D p1-like)
- LOC100782187 (phospholipase D zeta 1)

Identifier: 5.2.10.2.4
Parent bin: Lipid metabolism > glycerolipid metabolism > glycerolipid degradation > phospholipase activities
Child terms with annotated genes: Lipid metabolism > glycerolipid metabolism > glycerolipid degradation > phospholipase activities > phospholipase D activities > phospholipase D (PLD-alpha) (6); Lipid metabolism > glycerolipid metabolism > glycerolipid degradation > phospholipase activities > phospholipase D activities > phospholipase D (PLD-beta/gamma) (4); Lipid metabolism > glycerolipid metabolism > glycerolipid degradation > phospholipase activities > phospholipase D activities > phospholipase D (PLD-delta) (6); Lipid metabolism > glycerolipid metabolism > glycerolipid degradation > phospholipase activities > phospholipase D activities > phospholipase D (PLD-epsilon) (3); Lipid metabolism > glycerolipid metabolism > glycerolipid degradation > phospholipase activities > phospholipase D activities > phospholipase D (PLD-zeta) (3)
